One subsystem of sjapgem S.japonica carotenoid curated, a genome-scale metabolic model of Saccharina japonica: 3 reactions and 6 genes.

reaction | equation | compartment | EC | gene rule | PMID
2-aceto-2-hydroxy-butyrate:NADPH+ oxidoreductase (isomerizing) | H+ + (S)-2-aceto-2-hydroxybutanoate + NADPH => (R)-2,3-dihydroxy-3-methylpentanoate + NADP+ | cytosol | - | SJ10245 | -
2,3-Dihydroxy-3-methylvalerate dehydratase | (R)-2,3-dihydroxy-3-methylpentanoate => H2O + (S)-3-methyl-2-oxopentanoate | cytosol | - | SJ19719 | -
isoleucine transaminase | L-isoleucine + 2-oxoglutarate <=> L-glutamate + (S)-3-methyl-2-oxopentanoate | cytosol | - | (SJ06412) or (SJ13018) or (SJ17677) or (SJ04586) | -

Genes: SJ10245, SJ06412, SJ13018, SJ17677, SJ04586, SJ19719

Subsystem: L-isoleucine biosynthesis III